Organism: Acetobacteroides hydrogenigenes. Proteins placed by automatic annotation (unreviewed entries).

Sub-pathway: D-alanine from L-alanine
Step 1 of 1: alanine racemase (EC 5.1.1.1). Genes: CLV25_109101 (A0A4R2EHC3)
  L-alanine = D-alanine [RHEA:20249]

Pathway: D-alanine biosynthesis (amino-acid biosynthesis) in Acetobacteroides hydrogenigenes.
